C5-Branched dibasic acid metabolism - Saccharopolyspora sp. ASAGF58
KEGG pathway sacg00660
Organism: Saccharopolyspora sp. ASAGF58 (Prokaryotes > Bacteria > Actinomycetota > Saccharopolyspora)
Genes are placed on KEGG's reference pathway by orthology. The organism may not use every step.
Class: Metabolism > Carbohydrate metabolism

Isoleucine biosynthesis, pyruvate => 2-oxobutanoate (module M00535, partly present):
Step 1: Pyruvate => (R)-2-Methylmalate. Reaction R07399. No gene is listed for this step.
Step 2: (R)-2-Methylmalate <=> 2-Methylmaleate. (R)-2-Methylmalate <=> 2-Methylmaleate + H2O (R03896, EC 4.2.1.35). Catalysed by 3-isopropylmalate/(R)-2-methylmalate dehydratase large subunit: leuC (FDZ84_05730); 3-isopropylmalate/(R)-2-methylmalate dehydratase small subunit: leuD (FDZ84_05725).
Step 3: 2-Methylmaleate <=> D-erythro-3-Methylmalate. 2-Methylmaleate + H2O <=> D-erythro-3-Methylmalate (R03898, EC 4.2.1.35). Catalysed by 3-isopropylmalate/(R)-2-methylmalate dehydratase large subunit: leuC; 3-isopropylmalate/(R)-2-methylmalate dehydratase small subunit: leuD.
Step 4: D-erythro-3-Methylmalate <=> 2-Oxobutanoate. 2-Oxobutanoate + CO2 + NADH + H+ <=> D-erythro-3-Methylmalate + NAD+ (R00994, EC 1.1.1.85). Catalysed by 3-isopropylmalate dehydrogenase: FDZ84_05780.

Further reactions:
  Pyruvate => Parapyruvate. Parapyruvate <=> 2 Pyruvate (R00008, EC 4.1.3.17). Catalysed by 4-hydroxy-4-methyl-2-oxoglutarate aldolase: FDZ84_17555.
  Pyruvate => (S)-2-Acetolactate. (S)-2-Acetolactate + CO2 <=> 2 Pyruvate (R00226, EC 2.2.1.6). Catalysed by acetolactate synthase I/II/III large subunit: FDZ84_00125, FDZ84_05805, FDZ84_23990, FDZ84_27945, FDZ84_28945, FDZ84_35170; acetolactate synthase I/III small subunit: ilvN (FDZ84_05800).
  Itaconate <=> Itaconyl-CoA. ATP + Itaconate + CoA <=> ADP + Orthophosphate + Itaconyl-CoA (R02404, EC 6.2.1.5). Catalysed by succinyl-CoA synthetase alpha subunit: sucD (FDZ84_08205); succinyl-CoA synthetase beta subunit: sucC (FDZ84_08210).
  Itaconyl-CoA <=> Itaconate. Succinyl-CoA + Itaconate <=> Succinate + Itaconyl-CoA (R02407, EC 2.8.3.-). Catalysed by itaconate CoA-transferase: FDZ84_18305.
  (S)-2-Methylmalate <=> (3S)-Citramalyl-CoA. Succinyl-CoA + (S)-2-Methylmalate <=> Succinate + (3S)-Citramalyl-CoA (R03154, EC 2.8.3.22). Catalysed by itaconate CoA-transferase: FDZ84_18305.
